One subsystem of AGORA2 Vibrio parahaemolyticus PCV08 7, a genome-scale metabolic model of Vibrio parahaemolyticus PCV08 7, version 2.01: 4 reactions and 4 genes.

reaction | equation | compartment | EC | gene rule | PMID
GTP Cyclohydrolase I | GTP + H2O → 7,8-dihydroneopterin 3-triphosphate(4-) + Formate + H+ | cytosol | 3.5.4.16 | 1276919.3.2100_1.peg | -
Tetrahydrobiopterin-4A-Carbinolamine Dehydratase | 4a-hydroxytetrahydrobiopterin → 6,7-dihydrobiopterin + H2O | cytosol | - | WP_023585012.1 or VPPCV08_RS0112730 | -
6, 7-Dihydropteridine Reductase | 6,7-dihydrobiopterin + H+ + NADH → NAD+ + 5,6,7,8-tetrahydrobiopterin | cytosol | 1.5.1.34 | VPPCV08_RS0107840 | -
NADPH:6, 7-Dihydropteridine Oxidoreductase Ec:1.5.1.34 | 6,7-dihydrobiopterin + H+ + NADPH → NADP+ + 5,6,7,8-tetrahydrobiopterin | cytosol | - | VPPCV08_RS0107840 | -

Subsystem: Tetrahydrobiopterin metabolism